Organism: Lysinibacillus composti. Proteins placed by automatic annotation (unreviewed entries).

Sub-pathway: IMP from 5-formamido-1-(5-phospho-D-ribosyl)imidazole-4-carboxamide
Step 1 of 1: IMP cyclohydrolase (EC 3.5.4.10); phosphoribosylaminoimidazolecarboxamide formyltransferase (EC 2.1.2.3). Genes: purH (EBB45_07030, A0A3N9URG0)
  IMP + H2O = 5-formamido-1-(5-phospho-D-ribosyl)imidazole-4-carboxamide [RHEA:18445]
  (6R)-10-formyltetrahydrofolate + 5-amino-1-(5-phospho-beta-D-ribosyl)imidazole-4-carboxamide = 5-formamido-1-(5-phospho-D-ribosyl)imidazole-4-carboxamide + (6S)-5,6,7,8-tetrahydrofolate [RHEA:22192]

Sub-pathway: N(1)-(5-phospho-D-ribosyl)glycinamide from 5-phospho-alpha-D-ribose 1-diphosphate
Step 1 of 2: amidophosphoribosyltransferase (EC 2.4.2.14). Genes: purF (EBB45_07015, A0A3N9UG06)
  5-phospho-beta-D-ribosylamine + L-glutamate + diphosphate = 5-phospho-alpha-D-ribose 1-diphosphate + L-glutamine + H2O [RHEA:14905]
Step 2 of 2: phosphoribosylamine--glycine ligase (EC 6.3.4.13). Genes: purD (EBB45_07035, A0A3N9UFY2)
  5-phospho-beta-D-ribosylamine + glycine + ATP = N(1)-(5-phospho-beta-D-ribosyl)glycinamide + ADP + phosphate + H(+) [RHEA:17453]

Sub-pathway: N(2)-formyl-N(1)-(5-phospho-D-ribosyl)glycinamide from N(1)-(5-phospho-D-ribosyl)glycinamide (10-formyl THF route)
Step 1 of 1: phosphoribosylglycinamide formyltransferase 1 (EC 2.1.2.2). Genes: purN (EBB45_07025, A0A3N9UG83)
  N(1)-(5-phospho-beta-D-ribosyl)glycinamide + (6R)-10-formyltetrahydrofolate = N(2)-formyl-N(1)-(5-phospho-beta-D-ribosyl)glycinamide + (6S)-5,6,7,8-tetrahydrofolate + H(+) [RHEA:15053]

Sub-pathway: 5-amino-1-(5-phospho-D-ribosyl)imidazole from N(2)-formyl-N(1)-(5-phospho-D-ribosyl)glycinamide
Step 1 of 2: phosphoribosylformylglycinamidine synthase (EC 6.3.5.3). Genes: purL (EBB45_07010, A0A3N9UI19), purS (EBB45_07000, A0A3N9UTA2)
  N(2)-formyl-N(1)-(5-phospho-beta-D-ribosyl)glycinamide + L-glutamine + ATP + H2O = 2-formamido-N(1)-(5-O-phospho-beta-D-ribosyl)acetamidine + L-glutamate + ADP + phosphate + H(+) [RHEA:17129]
Step 1 of 2: phosphoribosylformylglycinamidine synthase (EC 6.3.5.3); glutaminase (EC 3.5.1.2). Genes: purQ (EBB45_07005, A0A3N9UG57)
  N(2)-formyl-N(1)-(5-phospho-beta-D-ribosyl)glycinamide + L-glutamine + ATP + H2O = 2-formamido-N(1)-(5-O-phospho-beta-D-ribosyl)acetamidine + L-glutamate + ADP + phosphate + H(+) [RHEA:17129]
  L-glutamine + H2O = L-glutamate + NH4(+) [RHEA:15889]
Step 2 of 2: phosphoribosylformylglycinamidine cyclo-ligase (EC 6.3.3.1). Genes: purM (EBB45_07020, A0A3N9UG66)
  2-formamido-N(1)-(5-O-phospho-beta-D-ribosyl)acetamidine + ATP = 5-amino-1-(5-phospho-beta-D-ribosyl)imidazole + ADP + phosphate + H(+) [RHEA:23032]

Sub-pathway: 5-amino-1-(5-phospho-D-ribosyl)imidazole-4-carboxylate from 5-amino-1-(5-phospho-D-ribosyl)imidazole (N5-CAIR route)
Step 1 of 2: 5-(carboxyamino)imidazole ribonucleotide synthase (EC 6.3.4.18). Genes: purK (EBB45_06985, A0A3N9UFX1)
  5-amino-1-(5-phospho-beta-D-ribosyl)imidazole + hydrogencarbonate + ATP = 5-carboxyamino-1-(5-phospho-D-ribosyl)imidazole + ADP + phosphate + 2 H(+) [RHEA:19317]
Step 2 of 2: 5-(carboxyamino)imidazole ribonucleotide mutase (EC 5.4.99.18). Genes: purE (EBB45_06980, A0A3N9URF1)
  5-carboxyamino-1-(5-phospho-D-ribosyl)imidazole + H(+) = 5-amino-1-(5-phospho-D-ribosyl)imidazole-4-carboxylate [RHEA:13193]

Sub-pathway: 5-amino-1-(5-phospho-D-ribosyl)imidazole-4-carboxamide from 5-amino-1-(5-phospho-D-ribosyl)imidazole-4-carboxylate
Step 1 of 2: phosphoribosylaminoimidazolesuccinocarboxamide synthase (EC 6.3.2.6). Genes: purC (EBB45_07440, A0A3N9UG99), purC (EBB45_06995, A0A3N9UGB2)
  5-amino-1-(5-phospho-D-ribosyl)imidazole-4-carboxylate + L-aspartate + ATP = (2S)-2-[5-amino-1-(5-phospho-beta-D-ribosyl)imidazole-4-carboxamido]succinate + ADP + phosphate + 2 H(+) [RHEA:22628]
Step 2 of 2: adenylosuccinate lyase (EC 4.3.2.2). Genes: purB (EBB45_06990, A0A3N9UG35)
  (2S)-2-[5-amino-1-(5-phospho-beta-D-ribosyl)imidazole-4-carboxamido]succinate = 5-amino-1-(5-phospho-beta-D-ribosyl)imidazole-4-carboxamide + fumarate [RHEA:23920]
  N(6)-(1,2-dicarboxyethyl)-AMP = fumarate + AMP [RHEA:16853]

Sub-pathway: formate from 10-formyl-5,6,7,8-tetrahydrofolate
Step 1 of 1: formyltetrahydrofolate deformylase (EC 3.5.1.10). Genes: purU (EBB45_09475, A0A3N9UQK1)
  (6R)-10-formyltetrahydrofolate + H2O = (6S)-5,6,7,8-tetrahydrofolate + formate + H(+) [RHEA:19833]

Pathway: IMP biosynthesis via de novo pathway (purine metabolism) in Lysinibacillus composti.
